MapMan bin: Amino acid metabolism > biosynthesis > glutamate family > histidine > histidinol-phosphate phosphatase
Species: Vanilla planifolia
Database: MapMan bin assignment (PLAZA 5.0)
Identifier: 4.1.1.2.8
Parent bin: Amino acid metabolism > biosynthesis > glutamate family > histidine

Genes assigned to this bin (1):
- HPP92_022533
